(S)-3-hydroxy-3-methylglutaryl-CoA degradation in Brassica rapa

Class: Metabolic intermediate metabolism. Proteins placed by automatic annotation (unreviewed entries).

Sub-pathway: acetoacetate from (S)-3-hydroxy-3-methylglutaryl-CoA
Step 1 of 1: hydroxymethylglutaryl-CoA lyase (EC 4.1.3.4). Genes: Bra000534 (M4C8K6), Bra012042 (M4D6D3), BRAPAZ1V2_A03P26890.2 (A0A3P6A8T6), BRAPAZ1V2_A07P19750.2 (A0A8D9HRB5)
  (3S)-3-hydroxy-3-methylglutaryl-CoA = acetoacetate + acetyl-CoA [RHEA:24404]
